L-threonine degradation via oxydo-reductase pathway in Boudabousia marimammalium

Class: Amino-acid degradation. Proteins placed by automatic annotation (unreviewed entries).

Sub-pathway: glycine from L-threonine
Step 2 of 2: glycine C-acetyltransferase (EC 2.3.1.29). Genes: kbl (BM477_01145, A0A1Q5PSP6)
  glycine + acetyl-CoA = (2S)-2-amino-3-oxobutanoate + CoA [RHEA:20736]
